Pathway: Ubiquinone and other terpenoid-quinone biosynthesis - Amycolatopsis mongoliensis
KEGG pathway amog00130
Organism: Amycolatopsis mongoliensis (Prokaryotes > Bacteria > Actinomycetota > Amycolatopsis)
Genes are placed on KEGG's reference pathway by orthology. The organism may not use every step.
Class: Metabolism > Metabolism of cofactors and vitamins

Ubiquinone (UQ), also called coenzyme Q, and plastoquinone (PQ) are electron carriers in oxidative phosphorylation and photosynthesis, respectively. The quinoid nucleus of ubiquinone is derived from the shikimate pathway; 4-hydroxybenzoate is directly formed from chorismate in bacteria, while it can be formed from either chorismate or tyrosine in yeast. The following biosynthesis of terpenoid moiety involves reactions of prenylation, decarboxylation, and three hydroxylations alternating with three methylations. The order of these reactions are somewhat different between bacteria and yeast. Phylloquinone (vitamin K1), menaquinone (vitamin K2), and tocopherol (vitamin E) are fat-soluble vitamins. Phylloquinone is a compound present in all photosynthetic plants serving as a cofactor for photosystem I-mediated electron transport. Menaquinone is an obligatory component of the electron-transfer pathway in bacteria.

## Menaquinone biosynthesis, chorismate (+ polyprenyl-PP) => menaquinol (module M00116, partly present)
Step 1: Chorismate <=> Isochorismate (R01717, EC 5.4.4.2). Catalysed by isochorismate synthase: QRX60_16680.
Step 2: Isochorismate => 2-Succinyl-5-enolpyruvyl-6-hydroxy-3-cyclohexene-1-carboxylate. Isochorismate + 2-Oxoglutarate <=> 2-Succinyl-5-enolpyruvyl-6-hydroxy-3-cyclohexene-1-carboxylate + CO2 (R08165, EC 2.2.1.9). Catalysed by 2-succinyl-5-enolpyruvyl-6-hydroxy-3-cyclohexene-1-carboxylate synthase: menD (QRX60_08710).
Step 3: 2-Succinyl-5-enolpyruvyl-6-hydroxy-3-cyclohexene-1-carboxylate => (1R,6R)-6-Hydroxy-2-succinylcyclohexa-2,4-diene-1-carboxylate. Reaction R08166. No gene is listed for this step.
Step 4: (1R,6R)-6-Hydroxy-2-succinylcyclohexa-2,4-diene-1-carboxylate => 2-Succinylbenzoate. 2-Succinylbenzoate + H2O <=> (1R,6R)-6-Hydroxy-2-succinylcyclohexa-2,4-diene-1-carboxylate (R04031, EC 4.2.1.113). Catalysed by o-succinylbenzoate synthase: QRX60_15940, menC (QRX60_41895).
Step 5: 2-Succinylbenzoate => 2-Succinylbenzoyl-CoA. ATP + 2-Succinylbenzoate + CoA <=> AMP + Diphosphate + 2-Succinylbenzoyl-CoA (R04030, EC 6.2.1.26). Catalysed by o-succinylbenzoate---CoA ligase: menE (QRX60_08720).
Step 6: 2-Succinylbenzoyl-CoA <=> 1,4-Dihydroxy-2-naphthoyl-CoA. 2-Succinylbenzoyl-CoA <=> 1,4-Dihydroxy-2-naphthoyl-CoA + H2O (R07263, EC 4.1.3.36). Catalysed by naphthoate synthase: QRX60_08715.
Step 7: 1,4-Dihydroxy-2-naphthoyl-CoA => 1,4-Dihydroxy-2-naphthoate. Reaction R07262. No gene is listed for this step.
Step 8: 1,4-Dihydroxy-2-naphthoate + all-trans-Polyprenyl diphosphate => Demethylmenaquinol. all-trans-Polyprenyl diphosphate + 1,4-Dihydroxy-2-naphthoate <=> Demethylmenaquinol + Diphosphate + CO2 (R10757, EC 2.5.1.74). Catalysed by 1,4-dihydroxy-2-naphthoate polyprenyltransferase: QRX60_08730.
Step 9: Demethylmenaquinol => Menaquinol. Demethylmenaquinol + S-Adenosyl-L-methionine <=> Menaquinol + S-Adenosyl-L-homocysteine (R09736, EC 2.1.1.163). Catalysed by demethylmenaquinone methyltransferase / 2-methoxy-6-polyprenyl-1,4-benzoquinol methylase: QRX60_08665.

## Further reactions
  2-Methoxy-6-all-trans-polyprenyl-1,4-benzoquinol => 5-Methoxy-2-methyl-3-(all-trans-polyprenyl)benzene-1,4-diol. S-Adenosyl-L-methionine + 2-Methoxy-6-all-trans-polyprenyl-1,4-benzoquinol <=> S-Adenosyl-L-homocysteine + 5-Methoxy-2-methyl-3-(all-trans-polyprenyl)benzene-1,4-diol (R09737, EC 2.1.1.201). Catalysed by demethylmenaquinone methyltransferase / 2-methoxy-6-polyprenyl-1,4-benzoquinol methylase: QRX60_08665.
  4-Hydroxy-3-polyprenylbenzoate => 2-Polyprenylphenol. 2-Polyprenylphenol + CO2 <=> 4-Hydroxy-3-polyprenylbenzoate (R04985, EC 4.1.1.98). Catalysed by flavin prenyltransferase: QRX60_22760, QRX60_49275.
  Phylloquinone => Phylloquinol. Phylloquinone + NADH + H+ <=> Phylloquinol + NAD+ (R03816, EC 1.6.5.2). Catalysed by NAD(P)H dehydrogenase (quinone): QRX60_06500; NAD(P)H dehydrogenase (quinone): QRX60_28505, wrbA (QRX60_30950), wrbA (QRX60_44940), wrbA (QRX60_48415); NAD(P)H dehydrogenase (quinone): QRX60_30340, QRX60_34205, QRX60_42030.
  Menaquinone => Menaquinol. Menaquinone + H+ + NADH <=> Menaquinol + NAD+ (R02964, EC 1.6.5.2). Catalysed by NAD(P)H dehydrogenase (quinone): QRX60_06500; NAD(P)H dehydrogenase (quinone): QRX60_28505, wrbA; NAD(P)H dehydrogenase (quinone): QRX60_30340, QRX60_34205, QRX60_42030.
  3-(4-Hydroxyphenyl)pyruvate => Homogentisate. 3-(4-Hydroxyphenyl)pyruvate + Oxygen <=> Homogentisate + CO2 (R02521, EC 1.13.11.27). Catalysed by 4-hydroxyphenylpyruvate dioxygenase: hppD (QRX60_18895).
  2-Polyprenyl-6-methoxy-1,4-benzoquinone + S-Adenosyl-L-methionine <=> 2-Polyprenyl-3-methyl-6-methoxy-1,4-benzoquinone + S-Adenosyl-L-homocysteine (R08774). Catalysed by demethylmenaquinone methyltransferase / 2-methoxy-6-polyprenyl-1,4-benzoquinol methylase: QRX60_08665.
